Organism: Basilea psittacipulmonis DSM 24701, genome GCF_000743945.1 (Betaproteobacteria); 10 of 18 orthologous groups of one pathway present.

- GlpA, Glycerol-3-phosphate dehydrogenase (COG0578; EC 1.1.5.3): IX83_RS01985 (WP_038498607.1, 350 aa)
- GpsA, Glycerol-3-phosphate dehydrogenase (COG0240; EC 1.1.1.94): IX83_RS07120 (WP_038500771.1, 327 aa)
- LldD, Isopentenyl-diphosphate delta-isomerase (COG1304; EC 5.3.3.2): IX83_RS06070 (WP_038500314.1, 399 aa)
- Dxr, 1-deoxy-D-xylulose 5-phosphate reductoisomerase (COG0743; EC 1.1.1.267): IX83_RS04180 (WP_236620626.1, 397 aa)
- IspA, Geranylgeranyl pyrophosphate synthase (COG0142; EC 2.5.1.10): IX83_RS02000 (WP_038498617.1, 321 aa), IX83_RS03565 (WP_038499277.1, 291 aa)
- IspD, 2-C-methyl-D-erythritol 4-phosphate cytidylyltransferase (COG1211; EC 2.7.7.60): IX83_RS07410 (WP_038500891.1, 229 aa)
- IspE, 4-diphosphocytidyl-2-C-methyl-D-erythritol 2-phosphate synthase (COG1947; EC 2.7.1.148): IX83_RS03235 (WP_038499140.1, 295 aa)
- IspF, 2-C-methyl-D-erythritol 2,4-cyclodiphosphate synthase (COG0245; EC 4.6.1.12): IX83_RS07425 (WP_038500897.1, 161 aa)
- IspG, 4-hydroxy-3-methylbut-2-enyl diphosphate synthase IspG/GcpE (COG0821; EC 1.17.7.1;EC 1.17.7.3): IX83_RS04340 (WP_051919268.1, 420 aa)
- IspH, 4-Hydroxy-3-methylbut-2-enyl diphosphate reductase IspH (COG0761; EC 1.17.7.4): IX83_RS05260 (WP_038499946.1, 307 aa)
Not found in this genome: DAK1 (COG2376), GldA (COG0371), PksG (COG3425), HMG1 (COG1257), ERG12 (COG1577), ERG8 (COG3890), MVD1 (COG3407), Idi (COG1443)

Pathway or system: Isoprenoid biosynthesis.
